RNA biosynthesis > transcriptional regulation > MYB  transcription factor superfamily > transcription factor (MYB-related)
Saccharum spontaneum, MapMan bin assignment (PLAZA 5.0)

Identifier: 15.5.2.2
Parent bin: RNA biosynthesis > transcriptional regulation > MYB  transcription factor superfamily

Genes assigned to this bin (127):
- Sspon.07G0021300-1B
- Sspon.07G0006770-1A
- Sspon.07G0021590-1P
- Sspon.03G0010520-2C
- Sspon.03G0010520-3D
- Sspon.07G0006960-1P
- Sspon.01G0002140-1A
- Sspon.08G0010250-1A
- Sspon.01G0002140-2C
- Sspon.03G0022670-2C
- Sspon.07G0013450-1A
- Sspon.07G0006960-2B
- Sspon.01G0033450-2D
- Sspon.01G0006690-1A
- Sspon.07G0000510-2B
- Sspon.03G0022670-1P
- Sspon.07G0000510-3C
- Sspon.02G0008270-2B
- Sspon.03G0016530-2B
- Sspon.01G0006440-3C
- Sspon.01G0039930-1B
- Sspon.03G0020280-1A
- Sspon.07G0021300-1T
- Sspon.08G0010230-1P
- Sspon.08G0023140-1B
- Sspon.08G0008750-2B
- Sspon.01G0014260-1A
- Sspon.08G0013550-1A
- Sspon.07G0013450-3P
- Sspon.07G0013450-1P
- Sspon.03G0002490-1P
- Sspon.07G0013450-3C
- Sspon.03G0036680-3P
- Sspon.03G0022670-1A
- Sspon.07G0013390-1A
- Sspon.04G0010480-1A
- Sspon.03G0011890-1A
- Sspon.04G0005300-2B
- Sspon.03G0022280-4D
- Sspon.03G0022280-2B
- Sspon.03G0002490-2B
- Sspon.07G0006960-2P
- Sspon.03G0016530-3C
- Sspon.07G0013390-4D
- Sspon.02G0026590-3D
- Sspon.02G0026590-1P
- Sspon.01G0006440-1A
- Sspon.07G0006960-3C
- Sspon.08G0008750-3D
- Sspon.03G0022280-1A
- Sspon.03G0010520-1A
- Sspon.03G0010520-1P
- Sspon.07G0026560-2C
- Sspon.03G0002490-1A
- Sspon.06G0024060-1B
- Sspon.03G0020280-2C
- Sspon.07G0026560-1B
- Sspon.06G0023980-2C
- Sspon.08G0013550-1P
- Sspon.03G0020280-1P
- Sspon.08G0021340-2D
- Sspon.03G0011890-3D
- Sspon.07G0013480-2B
- Sspon.08G0010230-3C
- Sspon.07G0013450-2P
- Sspon.04G0032700-1C
- Sspon.06G0023980-3D
- Sspon.01G0014260-3D
- Sspon.03G0036680-1P
- Sspon.07G0013390-2B
- Sspon.01G0006690-2C
- Sspon.06G0023980-1B
- Sspon.05G0000880-1A
- Sspon.02G0026590-2C
- Sspon.07G0013450-4D
- Sspon.01G0033450-1A
- Sspon.07G0021590-1B
- Sspon.08G0010230-1T
- Sspon.03G0010520-2P
- Sspon.07G0006770-2B
- Sspon.03G0010530-2C
- Sspon.03G0002490-3C
- Sspon.03G0036680-5P
- Sspon.03G0016530-1T
- Sspon.03G0010530-3D
- Sspon.03G0010530-1A
- Sspon.01G0014260-1T
- Sspon.07G0006960-4D
- Sspon.07G0013480-1A
- Sspon.08G0008750-1A
- Sspon.03G0036680-2C
- Sspon.07G0026530-1B
- Sspon.07G0037050-1D
- Sspon.03G0010520-3P
- Sspon.01G0014260-2C
- Sspon.07G0013450-2B
- Sspon.07G0013480-3C
- Sspon.01G0006440-2B
- Sspon.07G0000510-4D
- Sspon.07G0026550-1B
- Sspon.08G0010230-2B
- Sspon.08G0010230-4D
- Sspon.07G0021590-2D
- Sspon.06G0024060-2D
- Sspon.08G0010250-2B
- Sspon.01G0014260-2T
- Sspon.07G0006960-1A
- Sspon.05G0000880-2C
- Sspon.04G0005300-1A
- Sspon.08G0010240-1A
- Sspon.01G0006440-4D
- Sspon.01G0002140-3D
- Sspon.08G0010250-1T
- Sspon.07G0000510-1T
- Sspon.03G0002490-2P
- Sspon.07G0021300-2C
- Sspon.05G0000880-1P
- Sspon.03G0036680-1B
- Sspon.07G0000510-1A
- Sspon.07G0021300-3D
- Sspon.03G0016530-1A
- Sspon.03G0011890-2B
- Sspon.03G0036680-4P
- Sspon.04G0032700-2D
- Sspon.03G0022280-3C
- Sspon.03G0036680-2P
- Sspon.08G0010250-3D
